phosphatidylcholine biosynthesis I

Organism: Mimulus guttatus
Source: MguttatusCyc enzyme list, placed on PMN pathways by enzyme name (computationally predicted pathway/genome database)

Reaction steps:
1. choline + ATP => H+ + phosphocholine + ADP (EC 2.7.1.32; CHOLINE-KINASE-RXN)
   enzyme: choline kinase, encoded by Migut.I00716
2. H+ + phosphocholine + CTP => CDP-choline + diphosphate (EC 2.7.7.15; 2.7.7.15-RXN)
   enzyme: CTP:phosphocholine cytidylyltransferase, encoded by Migut.M00091
3. a 1,2-diacyl-sn-glycerol + CDP-choline => a phosphatidylcholine + CMP + H+ (EC 2.7.8.2; RXN-5781)
   enzyme: diacylglycerol cholinephosphotransferase, encoded by Migut.L01127, Migut.I00763, Migut.E00272, Migut.E00271, Migut.E00270

Genes (7): Migut.I00716, Migut.M00091, Migut.L01127, Migut.I00763, Migut.E00272, Migut.E00271, Migut.E00270

Identifier: PWY3O-450
Synonyms: CDP-choline pathway; Kennedy pathway
Pathway class: Phosphatidylcholine Biosynthesis
Evidence in the reference record: author statement, computational
References: PMID 16807089

Summary (from the reference record of this pathway):
General Background Phosphatidylcholine is one of the major constituents of membrane phospholipids in eukaryotes (see superpathway of phospholipid biosynthesis II (plants)). It is also present in the membranes of some bacteria. The phosphatidylcholine biosynthetic pathways vary among different organisms. At least four alternative routes have been reported in plants (see 1-4 below, [PMID 16666397, 16666464, 11115895, 7998981, 15147879]). Additional routes were reported in animals and yeast (see 1 and 5 below, [PMID 438165, 16246068] and reviewed in [PMID 18204095, 17010666]) and bacteria (see 1, 5 and 6 below, [PMID 10858449, 14756787] and reviewed in [PMID 14663079, 20656373]). 1) The first pathway (depicted here) is a branch of the Kennedy pathway for the de novo biosynthesis of phosphatidylethanolamine (a phosphatidylethanolamine) and phosphatidylcholine (a phosphatidylcholine) in eukaryotes (reviewed in [PMID 20503434]) (see also phosphatidylethanolamine biosynthesis II). 2) The second pathway (phosphatidylcholine biosynthesis II) depends on three consecutive N-methylation steps that are carried out on phospho-bases, phosphoethanolamine, phospho-N-methylethanolamine, and phospho-N-dimethylethanolamine. 3) The third pathway (phosphatidylcholine biosynthesis III) depends on an initial N-methylation with phospho-base phosphoethanolamine, and followed by two downstream N-methylations on phosphatidyl-bases, phosphatidyl-N-methylethanolamine and phosphatidyl-N-dimethylethanolamine. In plants, phosphatidyl-N-methylethanolamine is believed to be derived from CDP-methylethanolamine, whereas in animals, it is a direct methylation product from phosphatidylethanolamine [PMID 438165]. 4) The fourth pathway (phosphatidylcholine biosynthesis IV) depends on two N-methylations with phospho-base phosphoethanolamine and phospho-N-methylethanolamine, followed by a downstream N-methylation on phosphatidyl-base phosphatidyl-N-dimethylethanolamine. 5) The fifth pathway (phosphatidylcholine biosynthesis V) depends on the direct conversion of the phosphatidyl-base phosphatidylethanolamine to phosphatidylcholine by successive methylations. 6) The sixth pathway (phosphatidylcholine biosynthesis VI) involves a one-step direct condensation of choline with CDP-diacylglycerol to form phosphatidylcholine by the bacterial enzyme phosphatidylcholine synthase (EC 2.7.8.24). About This Pathway This pathway depends on choline kinase and on the availability of choline. Animals obtain choline, an essential nutrient, primarily from the diet. They can also produce choline by conversion of phosphatidylethanolamine to phosphatidylcholine (see 5 above) followed by catabolism of phosphatidylcholine to choline (see pathway phospholipases) (reviewed in [PMID 18204095]). The yeast Saccharomyces cerevisiae also utilizes the pathway shown here, although the methylation pathway shown in phosphatidylcholine biosynthesis V is its primary pathway. In the pathway shown here, either exogenous choline is taken up by active transport, or endogenous choline can be obtained from phosphatidylcholine turnover (reviewed in [PMID 17010666, 16246068]). It is generally accepted that plants produce phosphatidylcholine via a mixed CDP-choline and methylation pathway (in [PMID 15147879]) (see pathway superpathway of phosphatidylcholine biosynthesis). Choline kinase activity has been reported from a number of plants such as Arabidopsis [PMID 15147879], soybean [PMID 8934624] and castor bean [PMID 2925673]. In Arabidopsis, this pathway is significant when the plants are under salt stress [PMID 2925673]. In addition, this pathway has been identified in the bacterium Treponema denticola [PMID 14756787].
